Organism: Dyella jiangningensis. Proteins placed by automatic annotation (unreviewed entries).

Sub-pathway: L-homoserine from L-aspartate
Step 2 of 3: aspartate-semialdehyde dehydrogenase (EC 1.2.1.11). Genes: asd (CA260_07965, A0A328PD21)
  L-aspartate 4-semialdehyde + phosphate + NADP(+) = 4-phospho-L-aspartate + NADPH + H(+) [RHEA:24284]
Step 3 of 3: homoserine dehydrogenase (EC 1.1.1.3). Genes: CA260_00940 (A0A328P2X2), CA260_03730 (A0A328P8Y4)
  L-homoserine + NAD(+) = L-aspartate 4-semialdehyde + NADH + H(+) [RHEA:15757]
  L-homoserine + NADP(+) = L-aspartate 4-semialdehyde + NADPH + H(+) [RHEA:15761]

Sub-pathway: L-methionine from L-homocysteine (MetH route)
Step 1 of 1: methionine synthase (EC 2.1.1.13). Genes: CA260_13870 (A0A328P3R3)
  (6S)-5-methyl-5,6,7,8-tetrahydrofolate + L-homocysteine = (6S)-5,6,7,8-tetrahydrofolate + L-methionine [RHEA:11172]

Not placed at a step:
Other members. Genes: CA260_04355 (A0A328P7S2)

Pathway: L-methionine biosynthesis via de novo pathway (amino-acid biosynthesis) in Dyella jiangningensis.
